Pathway: Homologous recombination - Nocardia terpenica
KEGG pathway ntp03440
Organism: Nocardia terpenica (Prokaryotes > Bacteria > Actinomycetota > Nocardia)
Projected from a reference pathway through KEGG orthologs, so not all of it need apply to this organism.
Class: Genetic Information Processing > Replication and repair

## Genes
  CRH09_15580: single-stranded DNA-binding protein [K03111]
  CRH09_38905: single-stranded DNA-binding protein [K03111]
  CRH09_30520: single-stranded DNA-binding protein [K03111]
  CRH09_39635: hypothetical protein [K03111]
  CRH09_00015: DNA replication/repair protein RecF [K03629]
  CRH09_10955: DNA repair protein RecO [K03584]
  CRH09_02225: recombination protein RecR [K06187]
  recA (CRH09_25265): recombinase RecA [K03553]
  CRH09_13330: DNA polymerase I [K02335; EC 2.7.7.7]
  CRH09_22935: Holliday junction branch migration protein RuvA [K03550]
  CRH09_22930: Holliday junction branch migration DNA helicase RuvB [K03551; EC 5.6.2.4]
  CRH09_22940: crossover junction endodeoxyribonuclease RuvC [K01159; EC 3.1.21.10]
  CRH09_28265: ATP-dependent DNA helicase RecG [K03655; EC 5.6.2.4]
  CRH09_16860: AAA family ATPase [K03582; EC 3.1.11.5]
  recC (CRH09_16855): exodeoxyribonuclease V subunit gamma [K03583; EC 3.1.11.5]
  recD (CRH09_16865): exodeoxyribonuclease V subunit alpha [K03581; EC 3.1.11.5]
  CRH09_12970: DNA polymerase III subunit alpha [K02337; EC 2.7.7.7]
  CRH09_29920: DNA polymerase III subunit alpha [K02337; EC 2.7.7.7]
  CRH09_00010: DNA polymerase III subunit beta [K02338; EC 2.7.7.7]
  CRH09_28880: DNA polymerase III subunit beta [K02338; EC 2.7.7.7]
  holA (CRH09_10590): DNA polymerase III subunit delta [K02340; EC 2.7.7.7]
  holB (CRH09_02695): DNA polymerase III subunit delta' [K02341; EC 2.7.7.7]
  CRH09_12480: hypothetical protein [K02342; EC 2.7.7.7]
  CRH09_22430: primosome assembly protein PriA [K04066; EC 5.6.2.4]
